L-proline degradation into L-glutamate in Larus smithsonianus

Class: Amino-acid degradation. Proteins placed by automatic annotation (unreviewed entries).

Sub-pathway: L-glutamate from L-proline
Step 2 of 2: L-glutamate gamma-semialdehyde dehydrogenase (EC 1.2.1.88). Genes: Aldh4a1 (LARSMI_R03025, A0A852GJN0)
  L-glutamate 5-semialdehyde + NAD(+) + H2O = L-glutamate + NADH + 2 H(+) [RHEA:30235]
